Pathway: Phagosome - Folsomia candida
KEGG pathway fcd04145
Organism: Folsomia candida (Eukaryotes > Animals > other Arthropods > Springtails)
Genes are placed on KEGG's reference pathway by orthology. The organism may not use every step.
Class: Cellular Processes > Transport and catabolism

[Interactions and regulation (reference wiring, genes placed by orthology)]
* Rab5 binds Pi3K59F.
* The complex of Dlic/110858307 [DYNC1I] + 110852967 [RAB7A]/110853064 [RAB7A] binds the complex of 110844242 [TUBA] group (110844242 [TUBA], 110845027 [TUBA], 110845843 [TUBA], 110848097 [TUBA], 110852785 [TUBA]) + 110855601 [TUBB] group (110855601 [TUBB], 110855610 [TUBB], 110857650 [TUBB], 110858692 [TUBB], 110861355 [TUBB]).
* 110844242 [TUBA] group binds 110855601 [TUBB] group.

[Genes]
* Pi3K59F (110849945): phosphatidylinositol 3-kinase catalytic subunit type 3-like [K00914; EC 2.7.1.137]
* fab1 (110843460): 1-phosphatidylinositol 3-phosphate 5-kinase-like isoform X1 [K00921; EC 2.7.1.150]
* Pi3K92E (110846541): phosphatidylinositol 4,5-bisphosphate 3-kinase catalytic subunit alpha isoform-like [K00922; EC 2.7.1.153]
* 110844188: alkaline phosphatase-like [K01077; EC 3.1.3.1]
* 110844507: alkaline phosphatase-like [K01077; EC 3.1.3.1]
* 110846117: alkaline phosphatase-like [K01077; EC 3.1.3.1]
* 110856148: alkaline phosphatase-like [K01077; EC 3.1.3.1]
* 110856219: alkaline phosphatase-like [K01077; EC 3.1.3.1]
* 110856240: alkaline phosphatase-like [K01077; EC 3.1.3.1]
* Alp4 (110856869): alkaline phosphatase-like [K01077; EC 3.1.3.1]
* 110858919: alkaline phosphatase-like [K01077; EC 3.1.3.1]
* 110860982: alkaline phosphatase-like [K01077; EC 3.1.3.1]
* 110861440: alkaline phosphatase-like [K01077; EC 3.1.3.1]
* 110862403: membrane-bound alkaline phosphatase-like [K01077; EC 3.1.3.1]
* 110862420: alkaline phosphatase-like isoform X1 [K01077; EC 3.1.3.1]
* 110853490: cathepsin B-like [K01363; EC 3.4.22.1]
* 110859204: cathepsin B-like [K01363; EC 3.4.22.1]
* 110859213: cathepsin B-like [K01363; EC 3.4.22.1]
* 110860420: gut-specific cysteine proteinase-like [K01363; EC 3.4.22.1]
* 110862120: cathepsin B-like [K01363; EC 3.4.22.1]
* 110845677: digestive cysteine proteinase 3-like [K01365; EC 3.4.22.15]
* 110854699: cathepsin L1-like [K01365; EC 3.4.22.15]
* 110854854: ervatamin-B-like [K01365; EC 3.4.22.15]
* 110854902: cathepsin L1-like [K01365; EC 3.4.22.15]
* 110854982: ervatamin-B-like [K01365; EC 3.4.22.15]
* 110855516: ervatamin-B-like [K01365; EC 3.4.22.15]
* 110856552: cathepsin L-like [K01365; EC 3.4.22.15]
* 110857094: cathepsin L1-like [K01365; EC 3.4.22.15]
* 110858813: cathepsin L1-like [K01365; EC 3.4.22.15]
* 110858872: cathepsin L1-like [K01365; EC 3.4.22.15]
* 110859549: cathepsin S-like [K01365; EC 3.4.22.15]
* 110852181: cathepsin L1-like [K01371; EC 3.4.22.38]
* 110852010: lysosomal aspartic protease-like [K01379; EC 3.4.23.5]
* shi (110858784): dynamin-like isoform X1 [K01528; EC 3.6.5.5]
* 110860065: dynamin-related protein DNM1-like [K01528; EC 3.6.5.5]
* 110860076: dynamin-like [K01528; EC 3.6.5.5]
* VhaSFD (110845660): V-type H+-transporting ATPase subunit H [K02144]
* 110845211: V-type proton ATPase catalytic subunit A [K02145; EC 7.1.2.2]
* VhaAC39-1 (110858304): V-type H+-transporting ATPase subunit d [K02146]
* Vha55 (110857993): V-type proton ATPase subunit B [K02147]
* Vha44 (110859123): V-type H+-transporting ATPase subunit C [K02148]
* 110842969: V-type H+-transporting ATPase subunit D [K02149]
* Vha26 (110846151): V-type H+-transporting ATPase subunit E [K02150]
* Vha14-1 (110848456): V-type H+-transporting ATPase subunit F [K02151]
* Vha13 (110860020): V-type H+-transporting ATPase subunit G [K02152]
* 110853836: V-type H+-transporting ATPase subunit e [K02153]
* 110842054: V-type proton ATPase 116 kDa subunit a-like isoform X1 [K02154]
* 110845147: V-type proton ATPase 116 kDa subunit a-like isoform X1 [K02154]
* 110858113: V-type H+-transporting ATPase 16kDa proteolipid subunit [K02155]
* Pi3K21B (110845224): phosphatidylinositol 3-kinase regulatory subunit alpha-like [K02649]
* 110858697: V-type H+-transporting ATPase 21kDa proteolipid subunit [K03661]
* 110856690: V-type H+-transporting ATPase S1 subunit [K03662]
* Mtl (110843021): ras-related C3 botulinum toxin substrate 1-like [K04392]
* 110852029: ras-like GTP-binding protein RhoL [K04392]
* 110852471: ras-like GTP-binding protein RhoL [K04392]
* 110853106: ras-related protein ced-10-like [K04392]
* 110862161: ras-related C3 botulinum toxin substrate 1 [K04392]
* 110859805: dynactin subunit 1-like isoform X1 [K04648]
* Tsp (110863343): cartilage oligomeric matrix protein-like [K04659]
* 110846425: actin, muscle [K05692]
* 110848783: actin, clone 403 [K05692]
* 110848841: actin-3-like [K05692]
* 110852416: actin, clone 403-like [K05692]
* mys (110845848): integrin beta-PS-like isoform X1 [K05719]
* 110846107: CD63 antigen-like [K06497]
* 110847439: CD63 antigen-like [K06497]
* 110848690: CD63 antigen-like [K06497]
* 110851967: lysosome-associated membrane glycoprotein 1-like [K06528]
* 110860235: lysosome-associated membrane glycoprotein 1-like [K06528]
* 110844242: tubulin alpha-1 chain-like [K07374]
* 110845027: tubulin alpha-1 chain [K07374]
* 110845843: tubulin alpha-1 chain-like [K07374]
* 110848097: tubulin alpha-1 chain-like [K07374]
* 110852785: tubulin alpha-1C chain-like [K07374]
* 110855601: tubulin beta-1 chain [K07375]
* 110855610: tubulin beta chain-like [K07375]
* 110857650: tubulin beta-1 chain-like [K07375]
* 110858692: tubulin beta chain-like [K07375]
* 110861355: tubulin beta-4B chain [K07375]
* Rab5 (110854801): ras-related protein Rab-5B-like [K07888]
* 110852967: ras-related protein Rab-7a-like [K07897; EC 3.6.5.2]
* 110853064: ras-related protein Rab-7a-like [K07897; EC 3.6.5.2]
* Cnx99A (110850827): calnexin [K08054]
* 110859945: calreticulin [K08057]
* Vps15 (110847410): phosphoinositide 3-kinase regulatory subunit 4-like [K08333; EC 2.7.11.1]
* Atg6 (110844567): beclin-1-like protein [K08334]
* Atg12 (110848899): autophagy protein 12-like [K08336]
* Atg7 (110853090): ubiquitin-like modifier-activating enzyme ATG7 [K08337]
* Atg5 (110845915): autophagy protein 5-like [K08339]
* 110852530: gamma-aminobutyric acid receptor-associated protein [K08341]
* 110843076: cysteine protease ATG4B-like [K08342; EC 3.4.22.-]
* Atg3 (110860605): ubiquitin-like-conjugating enzyme ATG3 [K08343]
* 110849336: syntaxin-7-like isoform X1 [K08488]
* Syx18 (110842414): syntaxin 18 [K08492]
* Vamp7 (110858162): vesicle-associated membrane protein 7-like [K08515]
* Sec22 (110851761): vesicle transport protein SEC22 [K08517]
* Sec61beta (110863308): protein transport protein SEC61 subunit beta [K09481]
* 110855592: angiopoietin-4-like [K10104]
* 110858307: cytoplasmic dynein 1 intermediate chain-like isoform X1 [K10415]
* Dlic (110860735): cytoplasmic dynein 1 light intermediate chain 2-like [K10416]
* 110846872: cytoplasmic dynein 2 light intermediate chain 1-like [K10417]
* 110852757: dynein light chain LC8-type [K10418]
* robl (110850047): dynein light chain roadblock-type 2-like [K10419]
* Dlc90F (110853812): dynein light chain Tctex-type 1/3 [K10420]
* DCTN2-p50 (110847174): dynactin subunit 2-like [K10424]
* 110863071: uncharacterized protein LOC110863071 [K10425]
* DCTN4-p62 (110851768): dynactin subunit 4-like [K10426]
* DCTN5-p25 (110848152): dynactin subunit 5-like [K10427]
* DCTN6-p27 (110848864): dynactin subunit 6-like [K10428]
* 110847547: microtubule-associated proteins 1A/1B light chain 3C-like [K10435]
* 110850907: microtubule-associated proteins 1A/1B light chain 3A-like [K10435]
* Sec61alpha (110846340): protein transport protein SEC61 subunit alpha [K10956]
* 110842819: aminopeptidase N-like [K11140; EC 3.4.11.2]
* 110844509: aminopeptidase N-like [K11140; EC 3.4.11.2]
* 110845273: aminopeptidase N-like [K11140; EC 3.4.11.2]
* 110845506: aminopeptidase Ey-like [K11140; EC 3.4.11.2]
* 110845723: LOW QUALITY PROTEIN: aminopeptidase Ey-like [K11140; EC 3.4.11.2]
* 110845825: aminopeptidase Ey-like [K11140; EC 3.4.11.2]
* 110846801: aminopeptidase N-like [K11140; EC 3.4.11.2]
* 110847615: aminopeptidase N-like [K11140; EC 3.4.11.2]
* 110848299: aminopeptidase N-like [K11140; EC 3.4.11.2]
* 110849633: aminopeptidase N-like [K11140; EC 3.4.11.2]
* 110851431: aminopeptidase Ey-like [K11140; EC 3.4.11.2]
* 110852517: aminopeptidase N-like [K11140; EC 3.4.11.2]
* 110852754: aminopeptidase N-like [K11140; EC 3.4.11.2]
* 110854562: aminopeptidase N-like [K11140; EC 3.4.11.2]
* 110855509: endoplasmic reticulum aminopeptidase 2-like [K11140; EC 3.4.11.2]
* 110856696: aminopeptidase N-like [K11140; EC 3.4.11.2]
* 110858609: aminopeptidase N-like isoform X1 [K11140; EC 3.4.11.2]
* 110860192: aminopeptidase N-like [K11140; EC 3.4.11.2]
* 110861387: aminopeptidase N-like [K11140; EC 3.4.11.2]
* 110862320: aminopeptidase Ey-like [K11140; EC 3.4.11.2]
* 110863672: aminopeptidase N-like [K11140; EC 3.4.11.2]
* Hrs (110849423): hepatocyte growth factor-regulated tyrosine kinase substrate [K12182]
* Nos (110850636): nitric oxide synthase-like [K13240; EC 1.14.13.39]
* 110852622: vesicle-associated membrane protein 2-like [K13504]
* 110842349: scavenger receptor class B member 1-like [K13885]
* 110843986: protein croquemort-like isoform X1 [K13885]
* 110845605: scavenger receptor class B member 1-like [K13885]
* 110852365: sensory neuron membrane protein 2-like [K13885]
* 110852454: sensory neuron membrane protein 2-like [K13885]
* 110852906: sensory neuron membrane protein 2-like [K13885]
* 110852907: lysosome membrane protein 2-like [K13885]
* 110851862: LOW QUALITY PROTEIN: lysozyme-like [K13915; EC 3.2.1.17]
* 110863192: lysozyme C-1-like [K13915; EC 3.2.1.17]
* 110856686: beta-centractin-like [K16575]
* 110861725: beta-centractin-like [K16575]
* Arp1 (110861834): beta-centractin-like [K16575]
* 110861836: beta-centractin-like [K16575]
* Arp10 (110848844): actin-related protein 10-like [K16576]
* Atg16 (110845062): autophagy-related protein 16-1-like isoform X1 [K17890]
* Rubicon (110856174): run domain Beclin-1-interacting and cysteine-rich domain-containing protein-like [K19330]
* Rabex-5 (110843149): Rab5 GDP/GTP exchange factor [K20131]
* 110852687: oxysterol-binding protein-related protein 1/2 [K20174]
* Vps11 (110856161): vacuolar protein sorting-associated protein 11 homolog [K20179]
* Vps16A (110861338): vacuolar protein sorting-associated protein 16 homolog [K20180]
* dor (110850177): vacuolar protein sorting-associated protein 18 homolog [K20181]
* 110850706: vacuolar protein sorting-associated protein 33A-like [K20182]
* Vps39 (110842828): vam6/Vps39-like protein [K20183]
* lt (110847120): vacuolar protein sorting-associated protein 41 homolog [K20184]
* Mon1 (110852930): vacuolar fusion protein MON1 [K20195]
* Uvrag (110861528): uncharacterized protein LOC110861528 [K21249]
* Ccz1 (110845890): vacuolar fusion protein CCZ1, animal type [K27045]
* Gapvd1 (110845708): GTPase-activating protein and VPS9 domain-containing protein 1 [K27566]
